EMBL GEMs Azohydromonas lata NBRC 102462: Histidine metabolism
Organism: Azohydromonas lata NBRC 102462
15 reactions and 19 genes.
The model file names no subsystems; reactions are grouped by the subsystem or pathway that their identifiers have in BiGG, VMH, KEGG or MetaCyc, so a group may be only a fragment of its pathway.

- ATP + Alpha-D-Ribose 5-phosphate <=> AMP + H+ + 5-Phospho-alpha-D-ribose 1-diphosphate in the cytosol. Phosphoribosylpyrophosphate synthetase (EC 2.7.6.1), encoded by WP_066332018.1 or WP_066337395.1.
- ATP + 5-Phospho-alpha-D-ribose 1-diphosphate => Diphosphate + 1-(5-Phosphoribosyl)-ATP in the cytosol. ATP phosphoribosyltransferase (EC 2.4.2.17), encoded by WP_066332053.1.
- H2O + 1-(5-Phosphoribosyl)-ATP => H+ + Diphosphate + 1-(5-Phosphoribosyl)-AMP in the cytosol. Phosphoribosyl-ATP pyrophosphatase (EC 3.6.1.31), encoded by WP_066331758.1.
- H2O + 1-(5-Phosphoribosyl)-AMP => 1-(5-Phosphoribosyl)-5-[(5-phosphoribosylamino)methylideneamino]imidazole-4-carboxamide in the cytosol. Phosphoribosyl-AMP cyclohydrolase (EC 3.5.4.19), encoded by WP_066331756.1.
- 1-(5-Phosphoribosyl)-5-[(5-phosphoribosylamino)methylideneamino]imidazole-4-carboxamide <=> 5-[(5-phospho-1-deoxyribulos-1-ylamino)methylideneamino]-1-(5-phosphoribosyl)imidazole-4-carboxamide in the cytosol. 1-(5-phosphoribosyl)-5-[(5-phosphoribosylamino)methylideneamino)imidazole-4-carboxamide isomerase (EC 5.3.1.16), encoded by WP_066331355.1 or WP_066332035.1.
- L-Glutamine + 5-[(5-phospho-1-deoxyribulos-1-ylamino)methylideneamino]-1-(5-phosphoribosyl)imidazole-4-carboxamide => 5-Amino-1-(5-Phospho-D-ribosyl)imidazole-4-carboxamide + D-erythro-1-(Imidazol-4-yl)glycerol 3-phosphate + L-Glutamate + H+ in the cytosol. Imidazole-glycerol-3-phosphate synthase (EC 4.1.3.-), encoded by WP_066332033.1 and WP_066332045.1.
- D-erythro-1-(Imidazol-4-yl)glycerol 3-phosphate => H2O + 3-(Imidazol-4-yl)-2-oxopropyl phosphate in the cytosol. Imidazoleglycerol-phosphate dehydratase (EC 4.2.1.19), encoded by WP_066332047.1.
- L-Glutamate + 3-(Imidazol-4-yl)-2-oxopropyl phosphate => 2-Oxoglutarate + L-Histidinol phosphate in the cytosol. Histidinol-phosphate transaminase (EC 2.6.1.9), encoded by WP_066332048.1 or WP_066341458.1.
- H2O + L-Histidinol phosphate => L-Histidinol + Phosphate in the cytosol. Histidinol-phosphatase (EC 3.1.3.15), encoded by WP_066333561.1.
- H2O + L-Histidinol + 2 NAD+ => 3 H+ + L-Histidine + 2 NADH in the cytosol. Histidinol dehydrogenase (EC 1.1.1.23), encoded by WP_066332050.1.
- L-Histidine => Ammonium + Urocanate in the cytosol. Histidase r (EC 4.3.1.3), encoded by WP_066331454.1.
- H2O + Urocanate => 4-Imidazolone-5-propanoate in the cytosol. Urocanase (EC 4.2.1.49), encoded by WP_066331453.1.
- H2O + 4-Imidazolone-5-propanoate => H+ + N-Formimidoyl-L-glutamate in the cytosol. Imidazolonepropionase (EC 3.5.2.7), encoded by WP_066331455.1.
- 2 H+ + H2O + N-Formimidoyl-L-glutamate => Ammonia + N-Formyl-L-glutamate in the cytosol. FORGLUIH (EC 3.5.3.13), encoded by WP_066337346.1.
- H2O + N-Formyl-L-glutamate => Formate + L-Glutamate + 2 H+ in the cytosol. N-Formyl-L-glutamate amidohydrolase (EC 3.5.1.68), encoded by WP_066342132.1.